Organism: Sphingobacterium cellulitidis. Proteins placed by automatic annotation (unreviewed entries).

Sub-pathway: glutaryl-CoA from L-lysine
Step 6 of 6: dihydrolipoyllysine-residue succinyltransferase (EC 2.3.1.61). Genes: sucB (GCM10011516_30440, A0A8H9G3S1)
  N(6)-[(R)-dihydrolipoyl]-L-lysyl-[protein] + succinyl-CoA = N(6)-[(R)-S(8)-succinyldihydrolipoyl]-L-lysyl-[protein] + CoA [RHEA:15213]

Pathway: L-lysine degradation via saccharopine pathway (amino-acid degradation) in Sphingobacterium cellulitidis.
